Gluconeogenesis in Amazona guildingii

Class: Carbohydrate biosynthesis. Proteins placed by automatic annotation (unreviewed entries).

Member: phosphoenolpyruvate carboxykinase (GTP) (EC 4.1.1.32). Genes: Pck1 (AMAGUI_R04926, A0A7L0MQA4)
  oxaloacetate + GTP = phosphoenolpyruvate + GDP + CO2 [RHEA:10388]
  L-seryl-[protein] + GTP = O-phospho-L-seryl-[protein] + GDP + H(+) [RHEA:64020]
Member: fructose-bisphosphatase (EC 3.1.3.11). Genes: Fbp1 (AMAGUI_R04037, A0A7L0M737), Fbp2 (AMAGUI_R04038, A0A7L0M7B0)
  beta-D-fructose 1,6-bisphosphate + H2O = beta-D-fructose 6-phosphate + phosphate [RHEA:11064]
Member: glucose-6-phosphatase (EC 3.1.3.9). Genes: G6pc2 (AMAGUI_R05005, A0A7L0M553), G6pc (AMAGUI_R12519, A0A7L0MTB8)
  D-glucose 6-phosphate + H2O = D-glucose + phosphate [RHEA:16689]
Member: triose-phosphate isomerase (EC 5.3.1.1); methylglyoxal synthase (EC 4.2.3.3). Genes: Tpi1 (AMAGUI_R07670, A0A7L0LSS9)
  D-glyceraldehyde 3-phosphate = dihydroxyacetone phosphate [RHEA:18585]
  dihydroxyacetone phosphate = methylglyoxal + phosphate [RHEA:17937]
Other members. Genes: Pck2 (AMAGUI_R02914, A0A7L0LUA1)
